# Oxidative phosphorylation - Lactobacillus mulieris
KEGG pathway lmul00190
Organism: Lactobacillus mulieris (Prokaryotes > Bacteria > Bacilli > Lactobacillus)
The steps and any description are KEGG's general ones. This genome's genes are matched to them by orthology.
Only part of this genome's gene assignments is listed here.
Class: Metabolism > Energy metabolism

[Genes]
  PUW59_05515: HAD-IC family P-type ATPase [K01535; EC 7.1.2.1]
  atpB (PUW59_02995): F-type H+-transporting ATPase subunit a [K02108]
  atpF (PUW59_03005): F-type H+-transporting ATPase subunit b [K02109]
  atpE (PUW59_03000): F-type H+-transporting ATPase subunit c [K02110]
  atpA (PUW59_03015): F0F1 ATP synthase subunit alpha [K02111; EC 7.1.2.2, 7.2.2.1]
  PUW59_04430: manganese-dependent inorganic pyrophosphatase [K15986; EC 3.6.1.1]
